# Styrene degradation - Streptomyces cinereoruber
KEGG pathway scin00643
Organism: Streptomyces cinereoruber (Prokaryotes > Bacteria > Actinomycetota > Streptomyces)
Derived from the reference map by orthology, which does not show that the pathway is active here.
Class: Metabolism > Xenobiotics biodegradation and metabolism

## Reactions
  Homogentisate => 4-Maleylacetoacetate. Homogentisate + Oxygen <=> 4-Maleylacetoacetate (R02519, EC 1.13.11.5). Catalysed by homogentisate 1,2-dioxygenase: CP977_07630.
  4-Fumarylacetoacetate => Fumarate + Acetoacetate. Acetoacetate + Fumarate <=> 4-Fumarylacetoacetate + H2O (R01364, EC 3.7.1.2). Catalysed by fumarylacetoacetase: fahA (CP977_20250).
  Acrylamide => Acrylic acid. Acrylic acid + Ammonia <=> Acrylamide + H2O (R05551, EC 3.5.1.4). Catalysed by amidase: CP977_27430, CP977_03975.
  Phenylacetaldehyde => Phenylacetic acid. Phenylacetaldehyde + NAD+ + H2O <=> Phenylacetic acid + NADH + H+ (R02536, EC 1.2.1.39). Catalysed by phenylacetaldehyde dehydrogenase: CP977_30790.
  2-Phenylacetamide => Phenylacetic acid. 2-Phenylacetamide + H2O <=> Phenylacetic acid + Ammonia (R02540, EC 3.5.1.4). Catalysed by amidase: CP977_27430, CP977_03975.
